NAD biosynthesis in Segniliparus rotundus DSM 44985

Genome GCF_000092825.1 (Actinomycetota); 6 of 9 orthologous groups present.

- NadA, Quinolinate synthase (COG0379; EC 2.5.1.72): SROT_RS03585 (WP_013137647.1, 357 aa)
  iminosuccinate + dihydroxyacetone phosphate = quinolinate + phosphate + 2 H2O + H(+)
- NadC, Nicotinate-nucleotide pyrophosphorylase (COG0157; EC 2.4.2.19): SROT_RS03590 (WP_148223515.1, 292 aa)
  nicotinate beta-D-ribonucleotide + CO2 + diphosphate = quinolinate + 5-phospho-alpha-D-ribose 1-diphosphate + 2 H(+)
- PncB, Nicotinate phosphoribosyltransferase (COG1488; EC 6.3.4.21): SROT_RS07580 (WP_013138430.1, 447 aa)
  5-phospho-alpha-D-ribose 1-diphosphate + nicotinate + ATP + H2O = nicotinate beta-D-ribonucleotide + ADP + phosphate + diphosphate
- NadD, Nicotinate mononucleotide adenylyltransferase (COG1057; EC 2.7.7.18): SROT_RS05060 (WP_083777832.1, 215 aa)
  nicotinate beta-D-ribonucleotide + ATP + H(+) = deamido-NAD(+) + diphosphate
- NadE, NAD+ synthase (COG0171; EC 6.3.1.5): SROT_RS06400 (WP_013138204.1, 282 aa)
  deamido-NAD(+) + NH4(+) + ATP = AMP + diphosphate + NAD(+) + H(+)
- PncC, Nicotinamide mononucleotide deamidase (COG1546; EC 3.5.1.42): SROT_RS04690 (WP_013137861.1, 169 aa)
  beta-nicotinamide D-ribonucleotide + H2O = nicotinate beta-D-ribonucleotide + NH4(+)
Not found in this genome: NadB (COG0029), NadR (COG1056), NadR3 (COG3172)
